Vancomycin resistance - Candidatus Azobacteroides pseudotrichonymphae
KEGG pathway aps01502
Organism: Candidatus Azobacteroides pseudotrichonymphae (Prokaryotes > Bacteria > Bacteroidota > Azobacteroides)
Genes are placed on KEGG's reference pathway by orthology. The organism may not use every step.
Class: Human Diseases > Drug resistance: antimicrobial

Vancomycin (VCM) is a glycopeptide antibiotic agent that inhibits the synthesis of peptidolgycan in the production of bacterial cell walls. It is active in most Gram-positive bacteria and acts by binding to the D-Ala-D-Ala C-terminus of pentapeptide, thus blocking the addition of subunits to the peptidoglycan backbone. The resistance to VCM was first described among enterococci in the late 1980s in Europe. Subsequently, vancomycin-resistant enteococci (VRE) have been observed in many countries. The genes encoding resistance are carried on plasmids that can tranfer themselves from cell to cell and on tranponsons that can jump from plamids to the chromosome. Up to now, at least six resistance operon types are characterized, namely VanA, VanB, VanC, VanD, VanE and VanG. The VanA and VanB operons are detected on plasmids or in the chromosome, whereas the rest are found in the chromosome. In addition, Streptomyces, which is non-pathogenic, non-glycopeptide-producing actinomycete, also shows high-level resistance to VCM. In Streptomyces, novel genes (vanK and vanJ) are characterized with no counterparts found in the resistance clusters of pathogenic bacteria. The expression of vancomycin resistance pathway is induced by the VanS-VanR two component system, and D-Ala-D-Lac or D-Ala-D-Ser dipsipeptides are formed in place of D-Ala-D-Ala dipeptide. Thus, VCM cannot bind to pentadepsipeptide[D-Lac] or pentadepsipeptide[D-Ser]. The D-Ala-D-Lac variation shows high levels of resistance to VCM, especially in VanA type, wheras the D-Ala-D-Ser variation shows low levels of resistance. The modified pepidoglycan can interact with cross-linking enzymes (PBPs), thus cell wall is successfully formed.

## Genes
  CFPG_116: D-alanine-D-alanine ligase [K01921; EC 6.3.2.4]
  CFPG_122: alanine racemase [K01775; EC 5.1.1.1]
  CFPG_064: UDP-N-acetylmuramoylalanyl-D-glutamyl-2,6-diaminopimelate--D-alanyl-D-alanine ligase [K01929; EC 6.3.2.10]
  CFPG_738: phospho-N-acetylmuramoyl-pentapeptide-transferase [K01000; EC 2.7.8.13]
  CFPG_711: UDP-N-acetylglucosamine--N-acetylmuramyl-(pentapeptide) pyrophosphoryl-undecaprenol N-acetylglucosamine transferase [K02563; EC 2.4.1.227]
